Ammonia assimilation cycle

Organism: Olea europaea
Source: Plant Reactome R-OEU-1119443; GO: ammonia assimilation cycle (GO:0019676)

Inferred computationally, by protein orthology, from the curated rice pathway; names of forms and residue numbers follow that pathway's proteins.

Parent pathway: Inorganic nutrients metabolism

Steps, following the curated links (steps without a link are placed after those that make their inputs):

(1) Formation of L-Gln from L-Glu in plastid
Equation: ATP + L-Glu + NH3 -> ADP + L-Gln + Pi
Compartment: plastid stroma
Catalyst: Homologues of glutamate-ammonia ligase, glutamine synthetase activity (EC 6.3.1.2)
Where:
  L-Glu = L-glutamate(1-)
  L-Gln = L-glutamine zwitterion
  Homologues of glutamate-ammonia ligase = any of OE9A079826, OE9A057386
Leads to: step 2, step 3

(2) Conversion of L-Gln to L-Glu catalyzed by NADH-GOGAT
Equation: NADH + H+ + 2OG + L-Gln -> NAD+ + L-Glu
Compartment: plastid stroma
Catalyst: OE9A022641 [chloroplast stroma], glutamate synthase (NADH) activity (EC 1.4.1.14)
Where:
  2OG = 2-oxoglutarate(2-)

(3) Conversion of L-Gln to L-Glu catalyzed by Fd-GOGAT
Equation: 2OG + a reduced ferredoxin + L-Gln -> an oxidized ferredoxin + L-Glu
Compartment: plastid stroma
Catalyst: OE9A068931 [chloroplast stroma], glutamate synthase (ferredoxin) activity (EC 1.4.7.1)

(4) Formation of L-Gln from L-Glu in cytosol
Equation: NH3 + ATP + L-Glu -> ADP + L-Gln + Pi
Compartment: cytosol
Catalyst: Homologues of glutamate-ammonia ligase, glutamine synthetase activity (EC 6.3.1.2)
Leads on, in another pathway, to: L-glutamine+2-oxaloglutarate+ 2 reduced ferredoxins->2 L-glutamate+2 oxidized ferredoxins (in Glutamate biosynthesis V); glutamate synthesis (NADH dependent) plastidic (in Glutamate biosynthesis IV)

Participating genes (7): OE9A001628, OE9A022641, OE9A034672, OE9A039557, OE9A057386, OE9A068931, OE9A079826